A KEGG organism pathway
Organism: Aerococcus tenax (Prokaryotes > Bacteria > Bacilli > Aerococcus)
Genes are placed on KEGG's reference pathway by orthology. The organism may not use every step.

Genes:
  DBT50_004140: 5-formyltetrahydrofolate cyclo-ligase [K01934; EC 6.3.3.2]
  DBT50_003850: dihydrofolate reductase [K00287; EC 1.5.1.3]
  glyA (DBT50_003060): serine hydroxymethyltransferase [K00600; EC 2.1.2.1]
  DBT50_003845: thymidylate synthase [K00560; EC 2.1.1.45]

This pathway is Folate transport and metabolism - Aerococcus tenax.
KEGG pathway atj04981
Class: Organismal Systems > Digestive system
